Phenylalanine metabolism - Xanthomonas albilineans
KEGG pathway xal00360
Organism: Xanthomonas albilineans (Prokaryotes > Bacteria > other Gammaproteobacteria > Xanthomonas)
Projected from a reference pathway through KEGG orthologs, so not all of it need apply to this organism.
Class: Metabolism > Amino acid metabolism

[Reactions]
- trans-Cinnamate => cis-3-(3-Carboxyethenyl)-3,5-cyclohexadiene-1,2-diol. trans-Cinnamate + Oxygen + NADH + H+ <=> cis-3-(3-Carboxyethenyl)-3,5-cyclohexadiene-1,2-diol + NAD+ (R06783, EC 1.14.12.19). Catalysed by 3-phenylpropionate/trans-cinnamate dioxygenase ferredoxin component: hcaC (XALC_1025).
- Phenylpropanoate => cis-3-(Carboxy-ethyl)-3,5-cyclo-hexadiene-1,2-diol. Phenylpropanoate + Oxygen + NADH + H+ <=> cis-3-(Carboxy-ethyl)-3,5-cyclo-hexadiene-1,2-diol + NAD+ (R06782, EC 1.14.12.19). Catalysed by 3-phenylpropionate/trans-cinnamate dioxygenase ferredoxin component: hcaC.
- Phenylpyruvate <=> L-Phenylalanine. L-Phenylalanine + 2-Oxoglutarate <=> Phenylpyruvate + L-Glutamate (R00694, EC 2.6.1.57, 2.6.1.9). Catalysed by histidinol-phosphate aminotransferase: XALC_1730, hisC (XALC_1255); aromatic-amino-acid transaminase: tyrB (XALC_0018).
- D-Phenylalanine => Phenylpyruvate. D-Phenylalanine + H2O + Quinone <=> Phenylpyruvate + Ammonia + Hydroquinone (R01374, EC 1.4.5.1). Catalysed by D-amino-acid dehydrogenase: dadA (XALC_2935).
- Phenylpyruvate => 2-Hydroxyphenylacetate. Phenylpyruvate + Oxygen <=> 2-Hydroxyphenylacetate + CO2 (R01372, EC 1.13.11.27). Catalysed by 4-hydroxyphenylpyruvate dioxygenase: XALC_2738.
- L-Phenylalanine => 2-Phenylacetamide. L-Phenylalanine + Oxygen <=> 2-Phenylacetamide + CO2 (R00698, EC 1.11.1.21). Catalysed by catalase-peroxidase: katG (XALC_0959).
- L-Phenylalanine => L-Tyrosine. Tetrahydrobiopterin + L-Phenylalanine + Oxygen <=> Dihydrobiopterin + L-Tyrosine + H2O (R01795, EC 1.14.16.1). Catalysed by phenylalanine-4-hydroxylase: phhA (XALC_0054).
